Ribosome 50S subunit in Arcobacter nitrofigilis DSM 7299

Genome GCF_000092245.1 (Campylobacterota); 32 of 33 orthologous groups present.

- RplA, Ribosomal protein L1 (COG0081): ARNIT_RS13095 (WP_013136413.1, 233 aa)
- RplB, Ribosomal protein L2 (COG0090): ARNIT_RS05535 (WP_013134912.1, 275 aa)
- RplC, Ribosomal protein L3 (COG0087): ARNIT_RS05520 (WP_013134909.1, 191 aa)
- RplD, Ribosomal protein L4 (COG0088): ARNIT_RS05525 (WP_013134910.1, 195 aa)
- RplE, Ribosomal protein L5 (COG0094): ARNIT_RS05580 (WP_013134921.1, 182 aa)
- RplF, Ribosomal protein L6P/L9E (COG0097): ARNIT_RS05595 (WP_013134924.1, 178 aa)
- RplI, Ribosomal protein L9 (COG0359): ARNIT_RS09775 (WP_013135761.1, 148 aa)
- RplJ, Ribosomal protein L10 (COG0244): ARNIT_RS13090 (WP_013136412.1, 162 aa)
- RplK, Ribosomal protein L11 (COG0080): ARNIT_RS13100 (WP_013136414.1, 141 aa)
- RplL, Ribosomal protein L7/L12 (COG0222): ARNIT_RS13085 (WP_013136411.1, 123 aa)
- RplM, Ribosomal protein L13 (COG0102): ARNIT_RS01450 (WP_013134102.1, 139 aa)
- RplN, Ribosomal protein L14 (COG0093): ARNIT_RS05570 (WP_013134919.1, 122 aa)
- RplO, Ribosomal protein L15 (COG0200): ARNIT_RS05610 (WP_013134927.1, 132 aa)
- RplP, Ribosomal protein L16/L10AE (COG0197): ARNIT_RS05555 (WP_013134916.1, 141 aa)
- RplQ, Ribosomal protein L17 (COG0203): ARNIT_RS07140 (WP_013135232.1, 116 aa)
- RplR, Ribosomal protein L18 (COG0256): ARNIT_RS05600 (WP_013134925.1, 119 aa)
- RplS, Ribosomal protein L19 (COG0335): ARNIT_RS02605 (WP_013134329.1, 118 aa)
- RplT, Ribosomal protein L20 (COG0292): ARNIT_RS01510 (WP_013134114.1, 119 aa)
- RplU, Ribosomal protein L21 (COG0261): ARNIT_RS11770 (WP_013136153.1, 105 aa)
- RplV, Ribosomal protein L22 (COG0091): ARNIT_RS05545 (WP_013134914.1, 110 aa)
- RplW, Ribosomal protein L23 (COG0089): ARNIT_RS05530 (WP_013134911.1, 93 aa)
- RplX, Ribosomal protein L24 (COG0198): ARNIT_RS05575 (WP_013134920.1, 79 aa)
- RplY, Ribosomal protein L25 (general stress protein Ctc) (COG1825): ARNIT_RS04575 (WP_013134720.1, 178 aa)
- RpmA, Ribosomal protein L27 (COG0211): ARNIT_RS11765 (WP_013136152.1, 84 aa)
- RpmB, Ribosomal protein L28 (COG0227): ARNIT_RS11115 (WP_013136034.1, 62 aa)
- RpmC, Ribosomal protein L29 (COG0255): ARNIT_RS05560 (WP_013134917.1, 63 aa)
- RpmE, Ribosomal protein L31 (COG0254): ARNIT_RS00850 (WP_013133984.1, 66 aa)
- RpmF, Ribosomal protein L32 (COG0333): ARNIT_RS13820 (WP_013136543.1, 50 aa)
- RpmG, Ribosomal protein L33 (COG0267): ARNIT_RS13120 (WP_013136417.1, 55 aa)
- RpmH, Ribosomal protein L34 (COG0230): ARNIT_RS11850 (WP_013136169.1, 44 aa)
- RpmI, Ribosomal protein L35 (COG0291): ARNIT_RS01515 (WP_013134115.1, 65 aa)
- RpmJ, Ribosomal protein L36 (COG0257): ARNIT_RS07115 (WP_041660148.1, 37 aa)
Not found in this genome: RpmD (COG1841)
